Organism: Desulfurobacterium thermolithotrophum DSM 11699. Proteins placed by automatic annotation (unreviewed entries).

Member: ribonucleoside-diphosphate reductase (EC 1.17.4.1). Genes: Dester_0256 (F0S1Q8), Dester_0257 (F0S1Q9)
  a 2'-deoxyribonucleoside 5'-diphosphate + [thioredoxin]-disulfide + H2O = a ribonucleoside 5'-diphosphate + [thioredoxin]-dithiol [RHEA:23252]

Pathway: DNA replication (genetic information processing) in Desulfurobacterium thermolithotrophum DSM 11699.
